Vancomycin resistance - Cryobacterium sp. LW097
KEGG pathway cry01502
Organism: Cryobacterium sp. LW097 (Prokaryotes > Bacteria > Actinomycetota > Cryobacterium)
The steps and any description are KEGG's general ones. This genome's genes are matched to them by orthology.
Class: Human Diseases > Drug resistance: antimicrobial

Genes:
B7495_10420: D-alanine--D-alanine ligase [K01921; EC 6.3.2.4]
B7495_17790: D-alanine--D-alanine ligase [K01921; EC 6.3.2.4]
alr (B7495_14125): alanine racemase [K01775; EC 5.1.1.1]
B7495_07690: UDP-N-acetylmuramoylalanyl-D-glutamate--2,6-diaminopimelate ligase [K01929; EC 6.3.2.10]
B7495_07695: phospho-N-acetylmuramoyl-pentapeptide-transferase [K01000; EC 2.7.8.13]
B7495_07710: UDP-N-acetylglucosamine--N-acetylmuramyl-(pentapeptide) pyrophosphoryl-undecaprenol N-acetylglucosamine transferase [K02563; EC 2.4.1.227]
B7495_00785: hypothetical protein [K07260; EC 3.4.17.14]
